Pathway: Tryptophan metabolism - Alistipes shahii
KEGG pathway ash00380
Organism: Alistipes shahii (Prokaryotes > Bacteria > Bacteroidota > Alistipes)
The steps and any description are KEGG's general ones. This genome's genes are matched to them by orthology.
Class: Metabolism > Amino acid metabolism

Reactions
- L-Tryptophan => Indole. L-Tryptophan + H2O <=> Indole + Pyruvate + Ammonia (R00673, EC 4.1.99.1). Catalysed by tryptophanase: AL1_23350.
- 3-Hydroxyanthranilate => Cinnavalininate. 2 3-Hydroxyanthranilate + 4 Oxygen <=> Cinnavalininate + 2 Superoxide + 2 Hydrogen peroxide + 2 H+ (R02670, EC 1.11.1.6). Catalysed by catalase: AL1_12360.
- Indole-3-acetaldehyde => Indole-3-acetate. Indole-3-acetaldehyde + NAD+ + H2O <=> Indole-3-acetate + NADH + H+ (R02678, EC 1.2.1.3). Catalysed by aldehyde dehydrogenase (NAD+): AL1_16690.
- 2-Oxoadipate => Glutaryl-CoA. 2-Oxoadipate + CoA + NAD+ <=> Glutaryl-CoA + CO2 + NADH + H+ (R01933, EC 1.2.1.-). Catalysed by dihydrolipoyl dehydrogenase: AL1_07060.
- 5-Hydroxyindoleacetaldehyde => 5-Hydroxyindoleacetate. 5-Hydroxyindoleacetaldehyde + NAD+ + H2O <=> 5-Hydroxyindoleacetate + H+ + NADH (R04903, EC 1.2.1.3). Catalysed by aldehyde dehydrogenase (NAD+): AL1_16690.

Compounds on the reference map, across all species
Acetyl-CoA; L-Tryptophan; Anthranilate; 2-Oxoadipate; L-Kynurenine; Indolepyruvate; Acetoacetyl-CoA; Tryptamine; Indole; Glutaryl-CoA; 3-Hydroxyanthranilate; Indole-3-acetaldehyde; 5-Hydroxy-L-tryptophan; Serotonin; Crotonoyl-CoA; Indole-3-acetate; Indole-3-ethanol; N-Acetylserotonin; 7,8-Dihydroxykynurenate; (S)-3-Hydroxybutanoyl-CoA; 7,8-Dihydro-7,8-dihydroxykynurenate; 4-(2-Aminophenyl)-2,4-dioxobutanoate; Melatonin; 4-Hydroxy-2-quinolinecarboxylic acid; 2-Aminophenol; 2-Aminophenoxazin-3-one; N-Acetylisatin; 2-Aminomuconate; N-Acetylindoxyl; Xanthurenic acid; (Indol-3-yl)acetamide; L-Formylkynurenine; 2,3-Dihydroxyindole; Indole-3-acetaldehyde oxime; 3-Indoleacetonitrile; 3-Hydroxy-L-kynurenine; (Indol-3-yl)glycolaldehyde; gamma-Oxalocrotonate; 2-Formylaminobenzaldehyde; Quinolinate; 2-Aminomuconate semialdehyde; 2-Amino-3-carboxymuconate semialdehyde; 5-Hydroxyindoleacetaldehyde; 5-Hydroxyindoleacetate; 3-Hydroxykynurenamine; 4,8-Dihydroxyquinoline; 5-Hydroxykynurenamine; 4,6-Dihydroxyquinoline; Cinnavalininate; 5-(3'-Carboxy-3'-oxopropenyl)-4,6-dihydroxypicolinate; Formyl-N-acetyl-5-methoxykynurenamine; 6-Hydroxymelatonin; 3-Methylindolepyruvate; 4-(2-Amino-3-hydroxyphenyl)-2,4-dioxobutanoate; 5-Hydroxyindolepyruvate; Formyl-5-hydroxykynurenamine; 5-Hydroxy-N-formylkynurenine; 5-Hydroxykynurenine; 4-(2-Amino-5-hydroxyphenyl)-2,4-dioxobutanoate; Formylanthranilate; 5-(2'-Formylethyl)-4,6-dihydroxypicolinate; 5-(2'-Carboxyethyl)-4,6-dihydroxypicolinate; 5-(3'-Carboxy-3'-oxopropyl)-4,6-dihydroxypicolinate; Indoxyl; 5-Methoxytryptamine; 5-Methoxyindoleacetate; 6-Hydroxykynurenate; 8-Methoxykynurenate; 3-Methoxyanthranilate; 5-Hydroxyindoleacetylglycine; 3-Methyldioxyindole; 2-Formaminobenzoylacetate; Glucobrassicin; N-Methylserotonin; N-Methyltryptamine; Skatole; Picolinic acid; Indolylmethylthiohydroximate; Indolylmethyl-desulfoglucosinolate; S-(Indolylmethylthiohydroximoyl)-L-cysteine; N-Hydroxyl-tryptamine; (R)-(Indol-3-yl)lactate; 2-Oxoindole-3-acetate

Related pathways
- Glycolysis / Gluconeogenesis; Phenylalanine, tyrosine and tryptophan biosynthesis; Nicotinate and nicotinamide metabolism
